L-kynurenine degradation in Rhodinocichla rosea

Class: Amino-acid degradation. Proteins placed by automatic annotation (unreviewed entries).

Sub-pathway: kynurenate from L-kynurenine
Step 1 of 2: kynurenine--oxoglutarate transaminase (EC 2.6.1.7); cysteine-S-conjugate beta-lyase (EC 4.4.1.13); kynurenine--glyoxylate transaminase (EC 2.6.1.63). Genes: Kyat3 (RHOROS_R05956, A0A7K8R9R4)
  L-kynurenine + 2-oxoglutarate = kynurenate + L-glutamate + H2O [RHEA:65560]
  an S-substituted L-cysteine + H2O = a thiol + pyruvate + NH4(+) [RHEA:18121]
  L-kynurenine + glyoxylate = kynurenate + glycine + H2O [RHEA:65896]
  3-hydroxy-L-kynurenine + glyoxylate = xanthurenate + glycine + H2O [RHEA:65900]
